Organism: Stachybotrys elegans. Proteins placed by automatic annotation (unreviewed entries).

Member: molybdopterin-synthase adenylyltransferase (EC 2.7.7.80); molybdopterin synthase sulfurtransferase (EC 2.8.1.11). Genes: uba4 (B0I35DRAFT_452387, A0A8K0SMK7)
  [molybdopterin-synthase sulfur-carrier protein]-C-terminal Gly-Gly + ATP + H(+) = [molybdopterin-synthase sulfur-carrier protein]-C-terminal Gly-Gly-AMP + diphosphate [RHEA:43616]
  [molybdopterin-synthase sulfur-carrier protein]-C-terminal Gly-Gly-AMP + S-sulfanyl-L-cysteinyl-[cysteine desulfurase] + AH2 = [molybdopterin-synthase sulfur-carrier protein]-C-terminal-Gly-aminoethanethioate + L-cysteinyl-[cysteine desulfurase] + A + AMP + 2 H(+) [RHEA:48612]
Member: tRNA carboxymethyluridine synthase (EC 2.3.1.311). Genes: B0I35DRAFT_440227 (A0A8K0SJ27)
  uridine(34) in tRNA + acetyl-CoA + S-adenosyl-L-methionine + H2O = 5-(carboxymethyl)uridine(34) in tRNA + 5'-deoxyadenosine + L-methionine + CoA + 2 H(+) [RHEA:61020]
Other members. Genes: NCS2 (B0I35DRAFT_269643, A0A8K0SN91), B0I35DRAFT_357723 (A0A8K0SQ01), NCS6 (B0I35DRAFT_353049, A0A8K0SQZ5), B0I35DRAFT_432354 (A0A8K0SSU2), B0I35DRAFT_353338 (A0A8K0SWM0), B0I35DRAFT_345304 (A0A8K0T4E4), B0I35DRAFT_145292 (A0A8K0WJW8), B0I35DRAFT_409230 (A0A8K0WQF8)

Pathway: 5-methoxycarbonylmethyl-2-thiouridine-tRNA biosynthesis (trna modification) in Stachybotrys elegans.
